# RNA biosynthesis > RNA polymerase II-dependent transcription > transcription initiation > TATA box-binding protein (TBP) regulation > NC2 regulator heterodimer > component beta

Organism: Aquilegia oxysepala
Source: MapMan bin assignment (PLAZA 5.0)

Genes assigned to this bin (2):
- Aqoxy3G00433
- Aqoxy3G03860

Identifier: 15.3.3.6.1.2
Parent bin: RNA biosynthesis > RNA polymerase II-dependent transcription > transcription initiation > TATA box-binding protein (TBP) regulation > NC2 regulator heterodimer
